Propanoate degradation in Nocardioides anomalus

Class: Organic acid metabolism. Proteins placed by automatic annotation (unreviewed entries).

Member: aconitate hydratase (EC 4.2.1.3). Genes: G5V58_08960 (A0A6G6WC11)
  citrate = D-threo-isocitrate [RHEA:10336]
Member: 3-isopropylmalate dehydratase (EC 4.2.1.33). Genes: leuC (G5V58_05595, A0A6G6WAS3)
  (2R,3S)-3-isopropylmalate = (2S)-2-isopropylmalate [RHEA:32287]
